MapMan bin: RNA biosynthesis > RNA polymerase II-dependent transcription > transcription elongation > SPT4-SPT5 transcription elongation complex > component SPT4
Species: Cardamine hirsuta
Database: MapMan bin assignment (PLAZA 5.0)
Identifier: 15.3.5.3.1
Parent bin: RNA biosynthesis > RNA polymerase II-dependent transcription > transcription elongation > SPT4-SPT5 transcription elongation complex

Genes assigned to this bin (2):
- CARHR204400
- CARHR278210
